Flavin biosynthesis

Organism: Sorghum bicolor
Source: Plant Reactome R-SBI-1119379; GO: FAD biosynthetic process (GO:0006747)

Inferred computationally, by protein orthology, from the curated rice pathway; names of forms and residue numbers follow that pathway's proteins.

Part of: Cofactor biosyntheses

Steps in order:

Reaction 1: GTP cyclohydrolase II
Reaction: 3 H2O + GTP → 2,5-diamino-6-(ribosylamino)-4-(3H)-pyrimidinone 5'-phosphate + PPi + HCOOH
Compartment: cytosol
Enzyme or catalyst: GTP cyclohydrolase II, GTP cyclohydrolase II activity (EC 3.5.4.25)
Where:
  2,5-diamino-6-(ribosylamino)-4-(3H)-pyrimidinone 5'-phosphate = 2,5-diamino-4-hydroxy-6-(5-phosphoribosylamino)pyrimidine
  HCOOH = formate
  GTP cyclohydrolase II = any of LOC8072615, LOC8072551
Followed by: step 2

Reaction 2: diaminohydroxyphosphoribosylaminopyrimidine deaminase
Reaction: 2,5-diamino-6-(ribosylamino)-4-(3H)-pyrimidinone 5'-phosphate + H2O → 5-amino-6-(5'-phosphoribosylamino)uracil + NH3
Compartment: cytosol
Enzyme or catalyst: SORBI_3001G531400, diaminohydroxyphosphoribosylaminopyrimidine deaminase activity (EC 3.5.4.26)
Where:
  5-amino-6-(5'-phosphoribosylamino)uracil = 5-amino-6-(5-phospho-beta-D-ribosylamino)uracil
Followed by: step 3

Reaction 3: 5-amino-6-(5-phosphoribosylamino)uracil reductase
Reaction: 5-amino-6-(5'-phosphoribosylamino)uracil + NADPH + H+ → 5-amino-6-(5'-phosphoribitylamino)uracil + NADP+
Compartment: cytosol
Enzyme or catalyst: SORBI_3001G531400, 5-amino-6-(5-phosphoribosylamino)uracil reductase activity (EC 1.1.1.193)
Where:
  5-amino-6-(5'-phosphoribitylamino)uracil = 5-amino-6-(5-phospho-D-ribitylamino)uracil

Reaction 4: riboflavin synthase
Reaction: 6,7-dimethyl-8-(1-D-ribityl)lumazine → 5-amino-6-ribitylamino-2,4(1H,3H)-pyrimidinedione + RIB
Compartment: cytosol
Enzyme or catalyst: Homologues of riboflavin synthase (LOC_OS04G42000.1), riboflavin synthase activity (EC 2.5.1.9)
Where:
  5-amino-6-ribitylamino-2,4(1H,3H)-pyrimidinedione = 5-amino-6-(D-ribitylamino)uracil
  RIB = riboflavin(1-)
  Homologues of riboflavin synthase (LOC_OS04G42000.1) = any of LOC8079602, LOC8063397
Followed by: step 5

Reaction 5: riboflavin kinase
Reaction: RIB + ATP → FMN + ADP
Compartment: cytosol
Enzyme or catalyst: riboflavin kinase, riboflavin kinase activity (EC 2.7.1.26)
Where:
  riboflavin kinase = any of Homologues of haloacid dehalogenase-like hydrolase domain-containing protein 1A (LOC_OS10G32730.1), LOC8061149
  Homologues of haloacid dehalogenase-like hydrolase domain-containing protein 1A (LOC_OS10G32730.1) = any of LOC8061455, LOC110435469
Followed by: step 6

Reaction 6: FAD synthetase
Reaction: FMN + ATP → FAD + PPi
Compartment: cytosol
Enzyme or catalyst: LOC8061149, FMN adenylyltransferase activity (EC 2.7.7.2)

Members (8): LOC110435469, LOC8061149, LOC8061455, LOC8063397, LOC8072551, LOC8072615, LOC8079602, SORBI_3001G531400